Glycogen biosynthesis in Enhygromyxa salina

Class: Glycan biosynthesis. Proteins placed by automatic annotation (unreviewed entries).

Member: glucose-1-phosphate adenylyltransferase (EC 2.7.7.27). Genes: glgC (ENSA5_19250, A0A2S9YD89)
  alpha-D-glucose 1-phosphate + ATP + H(+) = ADP-alpha-D-glucose + diphosphate [RHEA:12120]
Member: starch synthase (EC 2.4.1.21). Genes: glgA (ENSA5_19260, A0A2S9YCZ3)
  [(1->4)-alpha-D-glucosyl](n) + ADP-alpha-D-glucose = [(1->4)-alpha-D-glucosyl](n+1) + ADP + H(+) [RHEA:18189]
